Organism: Vitis vinifera. PlantSEED functional roles with their genes and reactions; genes were assigned by protein similarity to curated Arabidopsis enzymes.

Adenylate kinase (EC 2.7.4.3)
  genes: GSVIVT01026008001, GSVIVT01032645001, GSVIVT01010361001, GSVIVT01008505001
  ATP + AMP <=> 2 ADP
Nucleoside diphosphate kinase (EC 2.7.4.6)
  genes: GSVIVT01018297001, GSVIVT01007535001, GSVIVT01019539001, GSVIVT01019537001
  ATP + dCDP <=> ADP + dCTP
  ATP + dTDP <=> ADP + TTP
  ATP + GDP <=> ADP + GTP
  ATP + dUDP <=> ADP + dUTP
  ATP + CDP <=> ADP + CTP
  ATP + UDP <=> ADP + UTP
  ATP + dADP <=> ADP + dATP
  ATP + dGDP <=> ADP + dGTP
Adenylosuccinate synthetase (EC 6.3.4.4)
  genes: GSVIVT01033324001
  GTP + L-Aspartate + IMP <=> Phosphate + GDP + 2 H+ + Adenylosuccinate
Adenylosuccinate lyase (EC 4.3.2.2)
  genes: GSVIVT01016375001
  SAICAR <=> Fumarate + AICAR
  Adenylosuccinate <=> AMP + Fumarate
Phosphoribosylaminoimidazolecarboxamide formyltransferase (EC 2.1.2.3)
  genes: GSVIVT01012120001
  10-Formyltetrahydrofolate + AICAR <=> Tetrahydrofolate + FAICAR
Phosphoribosylglycinamide formyltransferase (EC 2.1.2.2)
  genes: GSVIVT01004448001
  10-Formyltetrahydrofolate + GAR <=> H+ + Tetrahydrofolate + N-Formyl-GAR
Phosphoribosylformylglycinamidine synthase, glutamine amidotransferase subunit (EC 6.3.5.3)
  genes: GSVIVT01016498001, GSVIVT01016499001
  H2O + ATP + L-Glutamine + N-Formyl-GAR => ADP + Phosphate + L-Glutamate + H+ + 5'-Phosphoribosylformylglycinamidine
Phosphoribosylformylglycinamidine synthase, synthetase subunit (EC 6.3.5.3)
  genes: GSVIVT01016498001, GSVIVT01016499001
  H2O + ATP + L-Glutamine + N-Formyl-GAR => ADP + Phosphate + L-Glutamate + H+ + 5'-Phosphoribosylformylglycinamidine
Ribose-phosphate pyrophosphokinase (EC 2.7.6.1)
  genes: GSVIVT01004085001, GSVIVT01000780001, GSVIVT01013241001
  ATP + ribose-5-phosphate <=> AMP + H+ + PRPP
Amidophosphoribosyltransferase (EC 2.4.2.14)
  genes: GSVIVT01024157001
  H2O + L-Glutamine + PRPP => PPi + L-Glutamate + 5-Phosphoribosylamine
Phosphoribosylamine--glycine ligase (EC 6.3.4.13)
  genes: GSVIVT01038784001
  ATP + Glycine + 5-Phosphoribosylamine <=> ADP + Phosphate + H+ + GAR
Ribonucleotide reductase of class Ia (aerobic), alpha subunit (EC 1.17.4.1)
  genes: GSVIVT01022278001
  H2O + dUTP + Ox-Thioredoxin <=> UTP + Red-Thioredoxin
  H2O + dCTP + Ox-Thioredoxin <=> CTP + Red-Thioredoxin
  H2O + dADP + Ox-Thioredoxin <=> ADP + Red-Thioredoxin
  H2O + dGDP + Ox-Thioredoxin <=> GDP + Red-Thioredoxin
  H2O + dCDP + Ox-Thioredoxin <=> CDP + Red-Thioredoxin
  H2O + dGTP + Ox-Thioredoxin <=> GTP + Red-Thioredoxin
  H2O + dUDP + Ox-Thioredoxin <=> UDP + Red-Thioredoxin
  H2O + dATP + Ox-Thioredoxin <=> ATP + Red-Thioredoxin
Ribonucleotide reductase of class Ia (aerobic), beta subunit (EC 1.17.4.1)
  genes: GSVIVT01017878001, GSVIVT01033090001
  H2O + dUTP + Ox-Thioredoxin <=> UTP + Red-Thioredoxin
  H2O + dCTP + Ox-Thioredoxin <=> CTP + Red-Thioredoxin
  H2O + dADP + Ox-Thioredoxin <=> ADP + Red-Thioredoxin
  H2O + dGDP + Ox-Thioredoxin <=> GDP + Red-Thioredoxin
  H2O + dCDP + Ox-Thioredoxin <=> CDP + Red-Thioredoxin
  H2O + dGTP + Ox-Thioredoxin <=> GTP + Red-Thioredoxin
  H2O + dUDP + Ox-Thioredoxin <=> UDP + Red-Thioredoxin
  H2O + dATP + Ox-Thioredoxin <=> ATP + Red-Thioredoxin
Phosphoribosylaminoimidazole carboxylase ATPase subunit (EC 4.1.1.21)
  genes: GSVIVT01036258001
  H+ + 5'-Phosphoribosyl-4-carboxy-5-aminoimidazole <=> CO2 + AIR
Phosphoribosylaminoimidazole carboxylase catalytic subunit (EC 4.1.1.21)
  genes: GSVIVT01036258001
  H+ + 5'-Phosphoribosyl-4-carboxy-5-aminoimidazole <=> CO2 + AIR
Phosphoribosylformylglycinamidine cyclo-ligase (EC 6.3.3.1)
  genes: GSVIVT01028086001, GSVIVT01011409001
  ADP + Phosphate + H+ + AIR => ATP + 5'-Phosphoribosylformylglycinamidine
Phosphoribosylaminoimidazole-succinocarboxamide synthase (EC 6.3.2.6)
  genes: GSVIVT01009120001
  ATP + L-Aspartate + 5'-Phosphoribosyl-4-carboxy-5-aminoimidazole => ADP + Phosphate + 2 H+ + SAICAR
Guanylate kinase (EC 2.7.4.8)
  genes: GSVIVT01033311001
  ATP + GMP <=> ADP + GDP
IMP cyclohydrolase (EC 3.5.4.10)
  genes: GSVIVT01012120001
  H2O + IMP => FAICAR
Inosine-5'-monophosphate dehydrogenase (EC 1.1.1.205)
  genes: GSVIVT01036725001
  H2O + NAD + IMP <=> NADH + H+ + XMP
GMP synthase [glutamine-hydrolyzing] (EC 6.3.5.2)
  genes: GSVIVT01019748001
  H2O + ATP + L-Glutamine + XMP => PPi + AMP + L-Glutamate + 2 H+ + GMP

PlantSEED subsystem: Purine de novo biosynthesis.
Class: Energy; Nucleic acids
MetaCyc pathways covered: 5-aminoimidazole ribonucleotide biosynthesis I; inosine-5'-phosphate biosynthesis II; superpathway of adenosine nucleotides de novo biosynthesis II